Fluorobenzoate degradation - Leisingera sp. NJS204
KEGG pathway lej00364
Organism: Leisingera sp. NJS204 (Prokaryotes > Bacteria > Alphaproteobacteria > Leisingera)
Derived from the reference map by orthology, which does not show that the pathway is active here.
Class: Metabolism > Xenobiotics biodegradation and metabolism

## Reactions
2-Bromomaleylacetate => 2-Maleylacetate. 2-Bromomaleylacetate + NADH + H+ <=> 2-Maleylacetate + NAD+ + Bromide (R07781, EC 1.3.1.32). Catalysed by maleylacetate reductase: ETW24_15955.
Bromoxynil => 3,5-Dibromo-4-hydroxybenzamide. Bromoxynil + H2O <=> 3,5-Dibromo-4-hydroxybenzamide (R07780, EC 4.2.1.84). Catalysed by nitrile hydratase subunit alpha: nthA (ETW24_06660); nitrile hydratase subunit beta: nthB (ETW24_06665).
3-Fluoro-cis,cis-muconate <=> 4-Fluoromuconolactone (R08116, EC 5.5.1.1). Catalysed by muconate cycloisomerase: ETW24_14225.
